# Poseidonibacter parvus LPB0137

Carbohydrate-active enzymes of this genome, by CAZy family (locus or protein name [GenBank protein]).
Taxonomy ID: 1850254
Lineage: cellular organisms; Bacteria; Pseudomonadati; Campylobacterota; Epsilonproteobacteria; Campylobacterales; Arcobacteraceae; Poseidonibacter
Glycoside Hydrolases (GH) in 6 proteins; GlycosylTransferases (GT) in 22 proteins; Carbohydrate Esterases (CE) in 1 proteins; Carbohydrate-Binding Modules (CBM) in 2 proteins

GH3
  LPB137_04795 [APW65207.1]
GH13
  LPB137_09730 [APW66115.1]
GH23
  LPB137_07360 [APW65678.1]
GH23+CBM50+CBM50
  LPB137_08845 [APW65956.1]
GH102
  LPB137_13185 [APW66741.1]
GHnc
  LPB137_00705 [APW64456.1]
GT2
  LPB137_11835 [APW66486.1]
GT2+GT2
  LPB137_11880 [APW66495.1]
  LPB137_11890 [APW66497.1]
GT4
  LPB137_12585 [APW66632.1]
  LPB137_10380 [APW66221.1]
  LPB137_09810 (fragment) [APW66128.1]
  LPB137_09900 [APW66996.1]
  LPB137_10415 [APW66228.1]
  LPB137_09895 [APW66144.1]
  LPB137_10395 [APW66224.1]
  LPB137_10420 [APW66229.1]
GT19
  LPB137_13520 [APW66807.1]
GT28
  LPB137_11735 [APW66474.1]
GT30
  LPB137_11425 [APW66418.1]
GT51
  LPB137_11695 [APW66466.1]
GT81
  LPB137_09725 [APW66114.1]
GT107
  LPB137_11820 [APW66485.1]
  LPB137_11825 [APW67013.1]
GT119
  LPB137_06460 [APW65510.1]
  LPB137_11740 [APW66475.1]
GTnc
  LPB137_12145 [APW66547.1]
  LPB137_09195 [APW66992.1]
CE11
  LPB137_01895 [APW64680.1]
CBM50
  LPB137_08970 [APW65979.1]